2763669.3 (emmamglass/ProbioticsAndWomensHealth): Glucosinolate biosynthesis
Organism: Qiania dongpingensis
6 reactions and 1 gene.
The model file names no subsystems; reactions are grouped by the subsystem or pathway that their identifiers have in BiGG, VMH, KEGG or MetaCyc, so a group may be only a fragment of its pathway.
The model names genes by KEGG entries, such as rix:RO1_13190. These are probably homologs, not this organism's own genes.

reaction | equation | compartment | EC | gene rule | PMID
rxn13975_c: 2-(2'-methylthio)ethylmalate hydroxymutase | 2-(2'-Methylthio)ethylmalate ⇌ 3-(2'-Methylthio)ethylmalate | cytosol | 5.4.4.- | rix:RO1_13190 | -
rxn14156_c: 2-(3'-methylthio)heptylmalate hydroxymutase | 2-(7'-Methylthio)heptylmalate ⇌ 3-(7'-Methylthio)heptylmalate | cytosol | 5.4.4.- | rix:RO1_13190 | -
rxn14059_c: 2-(3'-methylthio)butylmalate hydroxymutase | 2-(4'-Methylthio)butylmalate ⇌ 3-(4'-Methylthio)butylmalate | cytosol | 5.4.4.- | rix:RO1_13190 | -
rxn14278_c: 2-(3'-methylthio)pentylmalate hydroxymutase | 2-(5'-Methylthio)pentylmalate ⇌ 3-(5'-Methylthio)pentylmalate | cytosol | 5.4.4.- | rix:RO1_13190 | -
rxn13995_c: 2-(3'-methylthio)hexylmalate hydroxymutase | 2-(6'-Methylthio)hexylmalate ⇌ 3-(6'-Methylthio)hexylmalate | cytosol | 5.4.4.- | rix:RO1_13190 | -
rxn14248_c: 2-(3'-methylthio)propylmalate hydroxymutase | 2-(3'-Methylthio)propylmalate ⇌ 3-(3'-Methylthio)propylmalate | cytosol | 5.4.4.- | rix:RO1_13190 | -